Clusters of the STRING functional association network
Organism: Thermoproteus tenax Kra 1
Each line gives the genes, then the name.

TTX_RS09110, TTX_RS09115, hypothetical, TTX_RS09125, TTX_RS09145 -> Mixed, incl. AMMECR1, N-terminal, and Coiled coil
treT, TTX_RS01120, TTX_RS01930, TTX_RS03110, sfsA, TTX_RS03120, TTX_RS03125, mscS, TTX_RS04105, TTX_RS06240, tpsp, TTX_RS06235, TTX_RS06245 -> Mixed, incl. Glycosyl transferase, family 1, and Multifunctional enzyme
treT, mscS, TTX_RS06240, tpsp, TTX_RS06235 -> Mixed, incl. Multifunctional enzyme, and Mechanosensitive ion channel activity
TTX_RS01355, TTX_RS02045, dsrE, TTX_RS02065, TTX_RS02090, TTX_RS02095, TTX_RS02100, TTX_RS02105, dsrA, dsrA-2, dsrA-3, dsrA-4, TTX_RS02130, narI, TTX_RS02145, sirA-2, apsA, aprB, sat, dsrC, TTX_RS03090, sirA-3, TTX_RS03100, TTX_RS03105, nikR-2, TTX_RS03250, TTX_RS03255, TTX_RS03265, TTX_RS04460, TTX_RS04775, dsrC-2, dsrG, dsrB, dsrA-5, narI-2, TTX_1190, dsrK, TTX_RS05725, TTX_RS05730, TTX_RS05735, TTX_RS05870, TTX_1268, TTX_RS06075, nox, nox-2, dadA, dpdh, TTX_RS10695, TTX_RS10700, TTX_RS08795, hcaD, TTX_RS08820, TTX_RS08865 -> Mixed, incl. Sulfur metabolism, and Flavin adenine dinucleotide binding
TTX_RS02090, TTX_RS02095, TTX_RS02100, TTX_RS02105, dsrA, dsrA-2, dsrA-3, dsrA-4, TTX_RS02130, narI, TTX_RS02145, apsA, aprB, sat, dsrC, nikR-2, TTX_RS03250, TTX_RS03255, TTX_RS03265, TTX_RS04775, dsrC-2, dsrG, dsrB, dsrA-5, narI-2, TTX_1190, dsrK, TTX_RS05725, TTX_RS05870, TTX_RS06075 -> Mixed, incl. Sulfur metabolism, and Cysteine-rich domain
TTX_RS02090, TTX_RS02095, TTX_RS02100, TTX_RS02105, dsrA, dsrA-2, dsrA-3, dsrA-4, TTX_RS02130, narI, TTX_RS02145, apsA, aprB, sat, dsrC, TTX_RS04775, dsrC-2, dsrB, dsrA-5, narI-2, dsrK, TTX_RS05870, TTX_RS06075 -> Mixed, incl. Sulfur metabolism, and NarG-like domain
dsrA, dsrA-2, dsrA-3, dsrA-4, narI, TTX_RS02145, apsA, aprB, sat, dsrC, TTX_RS04775, dsrC-2, dsrB, dsrA-5, narI-2, dsrK, TTX_RS05870, TTX_RS06075 -> Sulfur metabolism, and NarG-like domain
dsrA, dsrA-2, dsrA-3, dsrA-4, apsA, aprB, sat, dsrC, TTX_RS04775, dsrC-2, dsrB, dsrA-5, dsrK -> Sulfur metabolism, and DsrC like protein
dsrA, dsrA-2, dsrA-3, dsrA-4, dsrC -> Nitrite/sulphite reductase 4Fe-4S domain
TTX_RS02090, TTX_RS02095, TTX_RS02100, TTX_RS02105, TTX_RS02130 -> Mixed, incl. Protein of unknown function DUF1641, and Pyridine nucleotide-disulphide oxidoreductase
TTX_RS01355, TTX_RS02045, dsrE, TTX_RS02065, sirA-2, TTX_RS03090, sirA-3, TTX_RS03100, TTX_RS03105, TTX_RS04460, TTX_RS05730, TTX_RS05735, TTX_1268, nox, nox-2, dadA, dpdh, TTX_RS10695, TTX_RS10700, TTX_RS08795, hcaD, TTX_RS08820, TTX_RS08865 -> FAD/NAD(P)-binding domain superfamily, and Sulfurtransferase TusA
TTX_RS01355, TTX_RS04460, TTX_RS05730, TTX_RS05735, TTX_1268, nox, nox-2, dadA, dpdh, TTX_RS10695, TTX_RS10700, TTX_RS08865 -> FAD/NAD(P)-binding domain superfamily, and Amino acid permease/ SLC12A domain
TTX_RS04460, TTX_RS05730, TTX_RS05735, nox, nox-2, TTX_RS08865 -> Cell redox homeostasis, and Pyridine nucleotide-disulphide oxidoreductase
TTX_RS01355, dadA, dpdh, TTX_RS10695, TTX_RS10700 -> Extrinsic component of membrane, and Amino acid permease/ SLC12A domain
TTX_RS02045, dsrE, TTX_RS02065, sirA-2, sirA-3 -> Sulfurtransferase TusA, and DsrE2-like family
TTX_RS00160, HoxM-2, lrp, hynS, isp1, hynL, hoxM, TTX_RS00195, TTX_RS00200, TTX_RS00205, thiJ, TTX_RS00240, sreC1, sreA1, sreB1, sreE, sreD, TTX_RS00365, TTX_RS10245, TTX_RS00370, sreA2, sreB2, sreC2, hypC, hypD, hypF, TTX_RS02340, hypE, TTX_RS02790, TTX_RS02795, hypE-2 -> Mostly uncharacterized, incl. Protein maturation, and NrfD family
TTX_RS00160, HoxM-2, lrp, hynS, isp1, hynL, hoxM, TTX_RS00195, TTX_RS00200, TTX_RS00205, thiJ, hypC, hypD, hypF, hypE, hypE-2 -> Mixed, incl. ATPase complex, and Peptidase HybD-like domain superfamily
HoxM-2, lrp, hynS, isp1, hynL, hoxM, hypC, hypD, hypF, hypE, hypE-2 -> Mixed, incl. ATPase complex, and Peptidase HybD-like domain superfamily
HoxM-2, lrp, hynS, isp1, hynL, hoxM -> Mixed, incl. Peptidase HybD-like domain superfamily, and Twin-arginine translocation pathway, signal sequence, bacterial/archaeal
hypC, hypD, hypF, hypE, hypE-2 -> ATPase complex, and Protein maturation
TTX_RS00240, sreC1, sreA1, sreB1, sreE, sreD, TTX_RS00365, TTX_RS10245, TTX_RS00370, sreA2, sreB2, sreC2 -> Mixed, incl. NrfD family, and Molydopterin dinucleotide binding domain
sreC1, sreA1, sreB1, sreE, sreD -> Mixed, incl. NrfD family, and 4Fe-4S dicluster domain
TTX_RS03415, TTX_RS03420, TTX_RS03425, iorA, iorB -> Mixed, incl. Cyclic phosphodiesterase, and Pyruvate ferredoxin/flavodoxin oxidoreductase
aef-2, rpl18e, rpl19e, rpl34e, rpl21e -> Mixed, incl. EF-G domain III/V-like, and Ribosomal protein L18e/L15P
TTX_RS00695, hemN, modD, TTX_RS01285, TTX_RS01290, TTX_RS01295, coxL/cutL, coxS/cutS, coxM/cutM, plcC, moeA, moaD, moaDE, TTX_RS04005, lhr1, TTX_RS04120, TTX_RS04125, cysT, cysA, TTX_RS10745, TTX_RS04345, TTX_RS04350, TTX_RS04355, TTX_RS04360, tsaA, cysT-2, moeA-2, TTX_RS05750, TTX_RS05755, fdhD, fdhE, fdhZ, fdhB, fdhA, TTX_RS05785, TTX_RS05790, TTX_RS05830, fdhA-2, mobB, moeA-3, moaD-2, moaD-3, moaC, moaC-2, mopB, moaA, mobA, CNX5, moaB -> Mixed, incl. Prosthetic group metabolic process, and ABC transporters
TTX_RS00695, coxL/cutL, coxS/cutS, coxM/cutM, plcC, moeA, moaD, moaDE, TTX_RS04005, moeA-2, TTX_RS05750, TTX_RS05755, fdhD, fdhE, fdhZ, fdhB, fdhA, TTX_RS05785, TTX_RS05790, TTX_RS05830, fdhA-2, mobB, moeA-3, moaD-2, moaD-3, moaC, moaC-2, mopB, moaA, mobA, CNX5, moaB -> Mixed, incl. Prosthetic group metabolic process, and Molybdopterin cofactor binding
coxL/cutL, coxS/cutS, coxM/cutM, plcC, moeA, moaD, moaDE, TTX_RS04005, moeA-2, TTX_RS05830, mobB, moeA-3, moaD-2, moaD-3, moaC, moaC-2, mopB, moaA, mobA, CNX5, moaB -> Prosthetic group metabolic process, and Aromatic compound catabolic process
moeA, moaD, moaDE, TTX_RS04005, moeA-2, mobB, moeA-3, moaD-2, moaD-3, moaC, moaC-2, mopB, moaA, mobA, CNX5, moaB -> Prosthetic group metabolic process
moaD, moaDE, moeA-2, moeA-3, moaD-2, moaD-3, moaC, moaC-2, moaA, CNX5, moaB -> Mo-molybdopterin cofactor metabolic process
moeA-2, moeA-3, moaC, moaC-2, moaA, moaB -> Cyclic pyranopterin monophosphate synthase activity, and MoaB/Mog domain
moaD, moaDE, moaD-2, moaD-3, CNX5 -> Sulfur carrier ThiS/MoaD-like
coxL/cutL, coxS/cutS, coxM/cutM, plcC, TTX_RS05830 -> Mixed, incl. Response of Mtb to phagocytosis, and Purine-containing compound catabolic process
TTX_RS00695, TTX_RS05750, TTX_RS05755, fdhD, fdhE, fdhZ, fdhB, fdhA, TTX_RS05785, fdhA-2 -> Mixed, incl. Molybdopterin cofactor binding, and Cytidine deaminase-like
TTX_RS05750, TTX_RS05755, fdhD, fdhE, TTX_RS05785 -> Mixed, incl. Cytidine deaminase-like, and Molybdopterin cofactor binding
TTX_RS00695, fdhZ, fdhB, fdhA, fdhA-2 -> Molybdopterin oxidoreductase Fe4S4 domain, and 4Fe-4S dicluster domain
hemN, modD, TTX_RS01285, TTX_RS01290, TTX_RS01295, lhr1, TTX_RS04120, TTX_RS04125, cysT, cysA, TTX_RS10745, TTX_RS04345, TTX_RS04350, TTX_RS04355, TTX_RS04360, tsaA, cysT-2 -> Mixed, incl. Molybdate ion transport, and Inorganic anion transmembrane transporter activity
hemN, modD, TTX_RS01285, TTX_RS01290, TTX_RS01295, TTX_RS04125, cysT, cysA, TTX_RS04360, cysT-2 -> Molybdate ion transport, and Inorganic anion transmembrane transporter activity
TTX_RS04125, cysT, cysA, TTX_RS04360, cysT-2 -> Tungstate binding, and Inorganic anion transmembrane transporter activity
TTX_RS10745, TTX_RS04345, TTX_RS04350, TTX_RS04355, tsaA -> Mixed, incl. YaeB-like, and NAD-dependent epimerase/dehydratase
garK, TTX_RS04865, TTX_RS04870, tsaA, TTX_RS04880, TTX_RS04885, TTX_RS04890, TTX_RS04895, aor-2, for, TTX_RS08530, aor-3 -> Mixed, incl. Aldehyde ferredoxin oxidoreductase, domain 3, and YaeB-like
